Glycogen biosynthesis in Streptococcus macacae NCTC 11558

Class: Glycan biosynthesis. Proteins placed by automatic annotation (unreviewed entries).

Member: glucose-1-phosphate adenylyltransferase (EC 2.7.7.27). Genes: glgC (STRMA_0971, G5JWJ9)
  alpha-D-glucose 1-phosphate + ATP + H(+) = ADP-alpha-D-glucose + diphosphate [RHEA:12120]
Member: starch synthase (EC 2.4.1.21). Genes: glgA (STRMA_0969, G5JWJ7)
  [(1->4)-alpha-D-glucosyl](n) + ADP-alpha-D-glucose = [(1->4)-alpha-D-glucosyl](n+1) + ADP + H(+) [RHEA:18189]
Other members. Genes: glgB (STRMA_0972, G5JWK0)
